A KEGG organism pathway
Organism: Levilactobacillus namurensis (Prokaryotes > Bacteria > Bacilli > Levilactobacillus)
Genes are placed on KEGG's reference pathway by orthology. The organism may not use every step.

Genes:
  mfd (RIN67_10460): transcription-repair coupling factor [K03723; EC 5.6.2.4]
  RIN67_02645: excinuclease ABC subunit UvrA [K03701]
  uvrA (RIN67_09785): excinuclease ABC subunit UvrA [K03701]
  uvrB (RIN67_09790): excinuclease ABC subunit UvrB [K03702]
  uvrC (RIN67_07635): excinuclease ABC subunit UvrC [K03703]
  helD (RIN67_04010): RNA polymerase recycling motor HelD [K03657; EC 5.6.2.4]
  pcrA (RIN67_09055): DNA helicase PcrA [K03657; EC 5.6.2.4]
  polA (RIN67_05485): DNA polymerase I [K02335; EC 2.7.7.7]
  ligA (RIN67_09050): NAD-dependent DNA ligase LigA [K01972; EC 6.5.1.2]
  RIN67_03490: ATP-dependent DNA helicase [K10844; EC 5.6.2.3]

This pathway is Nucleotide excision repair - Levilactobacillus namurensis.
KEGG pathway lna03420
Class: Genetic Information Processing > Replication and repair
